Peptidoglycan biosynthesis in Candidatus Brocadia sapporoensis

Class: Cell wall biogenesis. Proteins placed by automatic annotation (unreviewed entries).

Member: D-alanine--D-alanine ligase (EC 6.3.2.4). Genes: ddl (BIY37_10590, A0A1V6LY41)
  2 D-alanine + ATP = D-alanyl-D-alanine + ADP + phosphate + H(+) [RHEA:11224]
Member: UDP-N-acetylmuramate dehydrogenase (EC 1.3.1.98). Genes: murB (BIY37_03275, A0A1V6M203)
  UDP-N-acetyl-alpha-D-muramate + NADP(+) = UDP-N-acetyl-3-O-(1-carboxyvinyl)-alpha-D-glucosamine + NADPH + H(+) [RHEA:12248]
Member: glutamate racemase (EC 5.1.1.3). Genes: murI (BIY37_06770, A0A1V6M052)
  L-glutamate = D-glutamate [RHEA:12813]
Member: UDP-N-acetylmuramoyl-L-alanine--D-glutamate ligase (EC 6.3.2.9). Genes: murD (BIY37_07990, A0A1V6LZI8)
  UDP-N-acetyl-alpha-D-muramoyl-L-alanine + D-glutamate + ATP = UDP-N-acetyl-alpha-D-muramoyl-L-alanyl-D-glutamate + ADP + phosphate + H(+) [RHEA:16429]
Member: UDP-N-acetylglucosamine 1-carboxyvinyltransferase (EC 2.5.1.7). Genes: murA (BIY37_06575, A0A1V6M0B2)
  phosphoenolpyruvate + UDP-N-acetyl-alpha-D-glucosamine = UDP-N-acetyl-3-O-(1-carboxyvinyl)-alpha-D-glucosamine + phosphate [RHEA:18681]
Member: UDP-N-acetylmuramate--L-alanine ligase (EC 6.3.2.8). Genes: BIY37_10980 (A0A1V6LXR2), murC (BIY37_10585, A0A1V6LY63)
  UDP-N-acetyl-alpha-D-muramate + L-alanine + ATP = UDP-N-acetyl-alpha-D-muramoyl-L-alanine + ADP + phosphate + H(+) [RHEA:23372]
Member: UDP-N-acetylmuramoyl-L-alanyl-D-glutamate--2,6-diaminopimelate ligase (EC 6.3.2.13). Genes: murE (BIY37_10560, A0A1V6LY67)
  UDP-N-acetyl-alpha-D-muramoyl-L-alanyl-D-glutamate + meso-2,6-diaminopimelate + ATP = UDP-N-acetyl-alpha-D-muramoyl-L-alanyl-gamma-D-glutamyl-meso-2,6-diaminopimelate + ADP + phosphate + H(+) [RHEA:23676]
Member: peptidoglycan glycosyltransferase (EC 2.4.99.28). Genes: rodA (BIY37_01970, A0A1V6M2S8)
  [GlcNAc-(1->4)-Mur2Ac(oyl-L-Ala-gamma-D-Glu-L-Lys-D-Ala-D-Ala)](n)-di-trans,octa-cis-undecaprenyl diphosphate + beta-D-GlcNAc-(1->4)-Mur2Ac(oyl-L-Ala-gamma-D-Glu-L-Lys-D-Ala-D-Ala)-di-trans,octa-cis-undecaprenyl diphosphate = [GlcNAc-(1->4)-Mur2Ac(oyl-L-Ala-gamma-D-Glu-L-Lys-D-Ala-D-Ala)](n+1)-di-trans,octa-cis-undecaprenyl diphosphate + di-trans,octa-cis-undecaprenyl diphosphate + H(+) [RHEA:23708]
Member: UDP-N-acetylmuramoyl-tripeptide--D-alanyl-D-alanine ligase (EC 6.3.2.10). Genes: murF (BIY37_10565, A0A1V6LY42)
  D-alanyl-D-alanine + UDP-N-acetyl-alpha-D-muramoyl-L-alanyl-gamma-D-glutamyl-meso-2,6-diaminopimelate + ATP = UDP-N-acetyl-alpha-D-muramoyl-L-alanyl-gamma-D-glutamyl-meso-2,6-diaminopimeloyl-D-alanyl-D-alanine + ADP + phosphate + H(+) [RHEA:28374]
Member: phospho-N-acetylmuramoyl-pentapeptide-transferase (EC 2.7.8.13). Genes: mraY (BIY37_10570, A0A1V6LY44)
  UDP-N-acetyl-alpha-D-muramoyl-L-alanyl-gamma-D-glutamyl-meso-2,6-diaminopimeloyl-D-alanyl-D-alanine + di-trans,octa-cis-undecaprenyl phosphate = di-trans,octa-cis-undecaprenyl diphospho-N-acetyl-alpha-D-muramoyl-L-alanyl-D-glutamyl-meso-2,6-diaminopimeloyl-D-alanyl-D-alanine + UMP [RHEA:28386]
Member: undecaprenyldiphospho-muramoylpentapeptide beta-N-acetylglucosaminyltransferase (EC 2.4.1.227). Genes: murG (BIY37_10580, A0A1V6LY05)
  di-trans,octa-cis-undecaprenyl diphospho-N-acetyl-alpha-D-muramoyl-L-alanyl-D-glutamyl-meso-2,6-diaminopimeloyl-D-alanyl-D-alanine + UDP-N-acetyl-alpha-D-glucosamine = di-trans,octa-cis-undecaprenyl diphospho-[N-acetyl-alpha-D-glucosaminyl-(1->4)]-N-acetyl-alpha-D-muramoyl-L-alanyl-D-glutamyl-meso-2,6-diaminopimeloyl-D-alanyl-D-alanine + UDP + H(+) [RHEA:31227]
Other members. Genes: BIY37_05920 (A0A1V6M0L7), murJ (BIY37_00840, A0A1V6M364)
